Citrate cycle (TCA cycle) - Tomitella fengzijianii
KEGG pathway toy00020
Organism: Tomitella fengzijianii (Prokaryotes > Bacteria > Actinomycetota > Tomitella)
The steps and any description are KEGG's general ones. This genome's genes are matched to them by orthology.
Class: Metabolism > Carbohydrate metabolism

The citrate cycle (TCA cycle, Krebs cycle) is an important aerobic pathway for the final steps of the oxidation of carbohydrates and fatty acids. The cycle starts with acetyl-CoA, the activated form of acetate, derived from glycolysis and pyruvate oxidation for carbohydrates and from beta oxidation of fatty acids. The two-carbon acetyl group in acetyl-CoA is transferred to the four-carbon compound of oxaloacetate to form the six-carbon compound of citrate. In a series of reactions two carbons in citrate are oxidized to CO2 and the reaction pathway supplies NADH for use in the oxidative phosphorylation and other metabolic processes. The pathway also supplies important precursor metabolites including 2-oxoglutarate. At the end of the cycle the remaining four-carbon part is transformed back to oxaloacetate. According to the genome sequence data, many organisms seem to lack genes for the full cycle, but contain genes for specific segments.

Citrate cycle (TCA cycle, Krebs cycle) (module M00009, complete in this genome):
Step 1: Acetyl-CoA + Oxaloacetate <=> Citrate. Citrate + CoA <=> Acetyl-CoA + H2O + Oxaloacetate (R00351, EC 2.3.3.1, 2.3.3.5). Catalysed by citrate synthase: FO059_06095, FO059_06100, FO059_17175; 2-methylcitrate synthase: FO059_05710.
Step 2: Citrate <=> Isocitrate. Citrate <=> cis-Aconitate + H2O (R01325, EC 4.2.1.3). Catalysed by aconitate hydratase A / 2-methylisocitrate dehydratase: FO059_00985, FO059_04560, acnA (FO059_08880). Then: Isocitrate <=> cis-Aconitate + H2O (R01900, EC 4.2.1.3). Catalysed by aconitate hydratase A / 2-methylisocitrate dehydratase: FO059_00985, FO059_04560, acnA. Alternatively: Citrate <=> Isocitrate (R01324, EC 4.2.1.3). Catalysed by aconitate hydratase A / 2-methylisocitrate dehydratase: FO059_00985, FO059_04560, acnA.
Step 3: Isocitrate => 2-Oxoglutarate. Isocitrate + NADP+ <=> Oxalosuccinate + NADPH + H+ (R01899, EC 1.1.1.42). Catalysed by isocitrate dehydrogenase: FO059_04480. Then: Oxalosuccinate <=> 2-Oxoglutarate + CO2 (R00268, EC 1.1.1.42). Catalysed by isocitrate dehydrogenase: FO059_04480. Alternatively: Isocitrate + NADP+ <=> 2-Oxoglutarate + CO2 + NADPH + H+ (R00267, EC 1.1.1.42). Catalysed by isocitrate dehydrogenase: FO059_04480.
Step 4: 2-Oxoglutarate + Enzyme N6-(lipoyl)lysine => [Dihydrolipoyllysine-residue succinyltransferase] S-succinyldihydrolipoyllysine. 2-Oxoglutarate + Thiamin diphosphate <=> 3-Carboxy-1-hydroxypropyl-ThPP + CO2 (R00621, EC 1.2.4.2). Catalysed by multifunctional 2-oxoglutarate metabolism enzyme: FO059_07815. Then: 3-Carboxy-1-hydroxypropyl-ThPP + Enzyme N6-(lipoyl)lysine <=> [Dihydrolipoyllysine-residue succinyltransferase] S-succinyldihydrolipoyllysine + Thiamin diphosphate (R03316, EC 1.2.4.2). Catalysed by multifunctional 2-oxoglutarate metabolism enzyme: FO059_07815. Alternatively: 2-Oxoglutarate + Enzyme N6-(lipoyl)lysine <=> [Dihydrolipoyllysine-residue succinyltransferase] S-succinyldihydrolipoyllysine + CO2 (R01700, EC 1.2.4.2). Catalysed by multifunctional 2-oxoglutarate metabolism enzyme: FO059_07815.
Step 5: [Dihydrolipoyllysine-residue succinyltransferase] S-succinyldihydrolipoyllysine <=> Succinyl-CoA + Enzyme N6-(dihydrolipoyl)lysine. Succinyl-CoA + Enzyme N6-(dihydrolipoyl)lysine <=> CoA + [Dihydrolipoyllysine-residue succinyltransferase] S-succinyldihydrolipoyllysine (R02570, EC 2.3.1.61). Catalysed by multifunctional 2-oxoglutarate metabolism enzyme: FO059_07815.
Step 6: Enzyme N6-(dihydrolipoyl)lysine <=> Enzyme N6-(lipoyl)lysine. Enzyme N6-(dihydrolipoyl)lysine + NAD+ <=> Enzyme N6-(lipoyl)lysine + NADH + H+ (R07618, EC 1.8.1.4). Catalysed by dihydrolipoyl dehydrogenase: lpdA (FO059_14475).
Step 7: Succinyl-CoA <=> Succinate. ATP + Succinate + CoA <=> ADP + Orthophosphate + Succinyl-CoA (R00405, EC 6.2.1.5). Catalysed by succinyl-CoA synthetase alpha subunit: sucD (FO059_06345); succinyl-CoA synthetase beta subunit: sucC (FO059_06340).
Step 8: Succinate <=> Fumarate. Quinone + Succinate <=> Hydroquinone + Fumarate (R02164, EC 1.3.5.1). Catalysed by succinate dehydrogenase flavoprotein subunit: FO059_04570; succinate dehydrogenase iron-sulfur subunit: FO059_04565; succinate dehydrogenase cytochrome b subunit: sdhC (FO059_04580); succinate dehydrogenase membrane anchor subunit: FO059_04575.
Step 9: Fumarate <=> (S)-Malate. (S)-Malate <=> Fumarate + H2O (R01082, EC 4.2.1.2). Catalysed by fumarate hydratase, class I: FO059_07520; fumarate hydratase, class II: FO059_07135.
Step 10: (S)-Malate => Oxaloacetate. (S)-Malate + Quinone <=> Oxaloacetate + Hydroquinone (R00361, EC 1.1.5.4). Catalysed by malate dehydrogenase (quinone): mqo (FO059_10505).

Pyruvate oxidation, pyruvate => acetyl-CoA (module M00307, complete in this genome):
Step 1: Pyruvate + Thiamin diphosphate => 2-(alpha-Hydroxyethyl)thiamine diphosphate. Pyruvate + Thiamin diphosphate <=> 2-(alpha-Hydroxyethyl)thiamine diphosphate + CO2 (R00014, EC 1.2.4.1). Catalysed by pyruvate dehydrogenase E1 component: aceE (FO059_12210).
Step 2: 2-(alpha-Hydroxyethyl)thiamine diphosphate + Enzyme N6-(lipoyl)lysine <=> [Dihydrolipoyllysine-residue acetyltransferase] S-acetyldihydrolipoyllysine + Thiamin diphosphate (R03270, EC 1.2.4.1). Catalysed by pyruvate dehydrogenase E1 component: aceE.
Step 3: [Dihydrolipoyllysine-residue acetyltransferase] S-acetyldihydrolipoyllysine <=> Acetyl-CoA + Enzyme N6-(dihydrolipoyl)lysine. Acetyl-CoA + Enzyme N6-(dihydrolipoyl)lysine <=> CoA + [Dihydrolipoyllysine-residue acetyltransferase] S-acetyldihydrolipoyllysine (R02569, EC 2.3.1.12). Catalysed by pyruvate dehydrogenase E2 component (dihydrolipoyllysine-residue acetyltransferase): sucB (FO059_12060).
- Alternative to steps 1-3: Pyruvate => Acetyl-CoA. Pyruvate + CoA + NAD+ <=> Acetyl-CoA + CO2 + NADH + H+ (R00209, EC 1.2.1.104). Catalysed by pyruvate dehydrogenase E1 component: aceE; dihydrolipoyl dehydrogenase: lpdA; pyruvate dehydrogenase E2 component (dihydrolipoyllysine-residue acetyltransferase): sucB.
Step 4: Enzyme N6-(dihydrolipoyl)lysine <=> Enzyme N6-(lipoyl)lysine. Reaction R07618 (lpdA), as in step 6 of module M00009.

Further reactions:
- Oxaloacetate => Phosphoenolpyruvate. GTP + Oxaloacetate <=> GDP + Phosphoenolpyruvate + CO2 (R00431, EC 4.1.1.32). Catalysed by phosphoenolpyruvate carboxykinase (GTP): FO059_15755.
- Oxaloacetate => Phosphoenolpyruvate. ITP + Oxaloacetate <=> IDP + Phosphoenolpyruvate + CO2 (R00726, EC 4.1.1.32). Catalysed by phosphoenolpyruvate carboxykinase (GTP): FO059_15755.
- Pyruvate => Oxaloacetate. ATP + Pyruvate + HCO3- <=> ADP + Orthophosphate + Oxaloacetate (R00344, EC 6.4.1.1). Catalysed by pyruvate carboxylase: FO059_00290, FO059_10810.

Modules complete in this genome:
- Citrate cycle, first carbon oxidation, oxaloacetate => 2-oxoglutarate (M00010)
- Citrate cycle, second carbon oxidation, 2-oxoglutarate => oxaloacetate (M00011)
- Gluconeogenesis, oxaloacetate => fructose-6P (M00003)
- Citrate cycle (TCA cycle, Krebs cycle) (M00009)
- Pyruvate oxidation, pyruvate => acetyl-CoA (M00307)
- Methylcitrate cycle (M00982)
